Glycolysis / Gluconeogenesis - Laccaria bicolor
KEGG pathway lbc00010
Organism: Laccaria bicolor (Eukaryotes > Fungi > Basidiomycetes > Agaricomycetes)
The steps and any description are KEGG's general ones. This genome's genes are matched to them by orthology.
Class: Metabolism > Carbohydrate metabolism

## Glycolysis (Embden-Meyerhof pathway), glucose => pyruvate (module M00001, complete in this genome)
(1) alpha-D-Glucose => alpha-D-Glucose 6-phosphate. ATP + alpha-D-Glucose <=> ADP + alpha-D-Glucose 6-phosphate (R01786, EC 2.7.1.1). Catalysed by hexokinase: LACBIDRAFT_184098, LACBIDRAFT_312018.
(2) alpha-D-Glucose 6-phosphate <=> D-Fructose 6-phosphate (R13199, EC 5.3.1.9). Catalysed by glucose-6-phosphate isomerase: LACBIDRAFT_320024.
(3) D-Fructose 6-phosphate => D-Fructose 1,6-bisphosphate. ATP + D-Fructose 6-phosphate <=> ADP + D-Fructose 1,6-bisphosphate (R00756, EC 2.7.1.11). Catalysed by 6-phosphofructokinase 1: LACBIDRAFT_297266.
(4) D-Fructose 1,6-bisphosphate <=> Glycerone phosphate + D-Glyceraldehyde 3-phosphate (R01068, EC 4.1.2.13). Catalysed by fructose-bisphosphate aldolase, class II: LACBIDRAFT_291195, LACBIDRAFT_303855.
(5) Glycerone phosphate <=> D-Glyceraldehyde 3-phosphate. D-Glyceraldehyde 3-phosphate <=> Glycerone phosphate (R01015, EC 5.3.1.1). Catalysed by triosephosphate isomerase (TIM): LACBIDRAFT_184184.
(6) D-Glyceraldehyde 3-phosphate <=> 3-Phospho-D-glyceroyl phosphate. D-Glyceraldehyde 3-phosphate + Orthophosphate + NAD+ <=> 3-Phospho-D-glyceroyl phosphate + NADH + H+ (R01061, EC 1.2.1.12). Catalysed by glyceraldehyde 3-phosphate dehydrogenase (phosphorylating): LACBIDRAFT_184409, LACBIDRAFT_295504, LACBIDRAFT_318873.
(7) 3-Phospho-D-glyceroyl phosphate <=> 3-Phospho-D-glycerate. ATP + 3-Phospho-D-glycerate <=> ADP + 3-Phospho-D-glyceroyl phosphate (R01512, EC 2.7.2.3). Catalysed by phosphoglycerate kinase: LACBIDRAFT_189339.
(8) 3-Phospho-D-glycerate <=> 2-Phospho-D-glycerate. 2-Phospho-D-glycerate <=> 3-Phospho-D-glycerate (R01518, EC 5.4.2.12). Catalysed by 2,3-bisphosphoglycerate-independent phosphoglycerate mutase: LACBIDRAFT_387516.
(9) 2-Phospho-D-glycerate <=> Phosphoenolpyruvate. 2-Phospho-D-glycerate <=> Phosphoenolpyruvate + H2O (R00658, EC 4.2.1.11). Catalysed by enolase 1/2/3: LACBIDRAFT_181287.
(10) Phosphoenolpyruvate => Pyruvate. ATP + Pyruvate <=> ADP + Phosphoenolpyruvate (R00200, EC 2.7.1.40). Catalysed by pyruvate kinase: LACBIDRAFT_301694.

## Gluconeogenesis, oxaloacetate => fructose-6P (module M00003, complete in this genome)
(1) Oxaloacetate => Phosphoenolpyruvate. ATP + Oxaloacetate <=> ADP + Phosphoenolpyruvate + CO2 (R00341, EC 4.1.1.49). Catalysed by phosphoenolpyruvate carboxykinase (ATP): LACBIDRAFT_234370.
(2) Phosphoenolpyruvate <=> 2-Phospho-D-glycerate. Reaction R00658 (LACBIDRAFT_181287), as in step 9 of module M00001.
(3) 2-Phospho-D-glycerate <=> 3-Phospho-D-glycerate. Reaction R01518 (LACBIDRAFT_387516), as in step 8 of module M00001.
(4) 3-Phospho-D-glycerate <=> 3-Phospho-D-glyceroyl phosphate. Reaction R01512 (LACBIDRAFT_189339), as in step 7 of module M00001.
(5) 3-Phospho-D-glyceroyl phosphate <=> D-Glyceraldehyde 3-phosphate. Reaction R01061 (LACBIDRAFT_184409, LACBIDRAFT_295504, LACBIDRAFT_318873), as in step 6 of module M00001.
(6) D-Glyceraldehyde 3-phosphate <=> Glycerone phosphate. Reaction R01015 (LACBIDRAFT_184184), as in step 5 of module M00001.
(7) Glycerone phosphate + D-Glyceraldehyde 3-phosphate <=> D-Fructose 1,6-bisphosphate. Reaction R01068 (LACBIDRAFT_291195, LACBIDRAFT_303855), as in step 4 of module M00001.
(8) D-Fructose 1,6-bisphosphate => D-Fructose 6-phosphate. D-Fructose 1,6-bisphosphate + H2O <=> D-Fructose 6-phosphate + Orthophosphate (R00762, EC 3.1.3.11). Catalysed by fructose-1,6-bisphosphatase I: LACBIDRAFT_191037.

## Pyruvate oxidation, pyruvate => acetyl-CoA (module M00307, complete in this genome)
(1) Pyruvate + Thiamin diphosphate => 2-(alpha-Hydroxyethyl)thiamine diphosphate. Pyruvate + Thiamin diphosphate <=> 2-(alpha-Hydroxyethyl)thiamine diphosphate + CO2 (R00014, EC 1.2.4.1, 4.1.1.1). Catalysed by pyruvate dehydrogenase E1 component subunit alpha: LACBIDRAFT_298422; pyruvate dehydrogenase E1 component subunit beta: LACBIDRAFT_188842; pyruvate decarboxylase: LACBIDRAFT_188370, LACBIDRAFT_255862.
(2) 2-(alpha-Hydroxyethyl)thiamine diphosphate + Enzyme N6-(lipoyl)lysine <=> [Dihydrolipoyllysine-residue acetyltransferase] S-acetyldihydrolipoyllysine + Thiamin diphosphate (R03270, EC 1.2.4.1). Catalysed by pyruvate dehydrogenase E1 component subunit alpha: LACBIDRAFT_298422; pyruvate dehydrogenase E1 component subunit beta: LACBIDRAFT_188842.
(3) [Dihydrolipoyllysine-residue acetyltransferase] S-acetyldihydrolipoyllysine <=> Acetyl-CoA + Enzyme N6-(dihydrolipoyl)lysine. Acetyl-CoA + Enzyme N6-(dihydrolipoyl)lysine <=> CoA + [Dihydrolipoyllysine-residue acetyltransferase] S-acetyldihydrolipoyllysine (R02569, EC 2.3.1.12). Catalysed by pyruvate dehydrogenase E2 component (dihydrolipoyllysine-residue acetyltransferase): LACBIDRAFT_378984.
* Alternative to steps 1-3: Pyruvate => Acetyl-CoA. Pyruvate + CoA + NAD+ <=> Acetyl-CoA + CO2 + NADH + H+ (R00209, EC 1.2.1.104). Catalysed by pyruvate dehydrogenase E1 component subunit alpha: LACBIDRAFT_298422; pyruvate dehydrogenase E1 component subunit beta: LACBIDRAFT_188842; dihydrolipoyl dehydrogenase: LACBIDRAFT_182385; pyruvate dehydrogenase E2 component (dihydrolipoyllysine-residue acetyltransferase): LACBIDRAFT_378984.
(4) Enzyme N6-(dihydrolipoyl)lysine <=> Enzyme N6-(lipoyl)lysine. Enzyme N6-(dihydrolipoyl)lysine + NAD+ <=> Enzyme N6-(lipoyl)lysine + NADH + H+ (R07618, EC 1.8.1.4). Catalysed by dihydrolipoyl dehydrogenase: LACBIDRAFT_182385.

## Further reactions
* beta-D-Glucose => beta-D-Glucose 6-phosphate. ATP + beta-D-Glucose <=> ADP + beta-D-Glucose 6-phosphate (R01600, EC 2.7.1.1). Catalysed by hexokinase: LACBIDRAFT_184098, LACBIDRAFT_312018.
* alpha-D-Glucose 6-phosphate <=> beta-D-Glucose 6-phosphate (R02739, EC 5.1.3.15, 5.3.1.9). Catalysed by glucose-6-phosphate 1-epimerase: LACBIDRAFT_300664; glucose-6-phosphate isomerase: LACBIDRAFT_320024.
* alpha-D-Glucose 6-phosphate <=> beta-D-Fructose 6-phosphate (R02740, EC 5.3.1.9). Catalysed by glucose-6-phosphate isomerase: LACBIDRAFT_320024.
* Acetate => Acetyl-CoA. ATP + Acetate + CoA <=> AMP + Diphosphate + Acetyl-CoA (R00235, EC 6.2.1.1). Catalysed by acetyl-CoA synthetase: LACBIDRAFT_185985.
* 2-(alpha-Hydroxyethyl)thiamine diphosphate => Acetaldehyde. Acetaldehyde + Thiamin diphosphate <=> 2-(alpha-Hydroxyethyl)thiamine diphosphate (R00755, EC 4.1.1.1). Catalysed by pyruvate decarboxylase: LACBIDRAFT_188370, LACBIDRAFT_255862.
* Acetaldehyde <=> Acetate. Acetaldehyde + NAD+ + H2O <=> Acetate + NADH + H+ (R00710, EC 1.2.1.3). Catalysed by aldehyde dehydrogenase (NAD+): LACBIDRAFT_188764, LACBIDRAFT_189092, LACBIDRAFT_191009, LACBIDRAFT_256254, LACBIDRAFT_307566, LACBIDRAFT_392399; aldehyde dehydrogenase family 7 member A1: LACBIDRAFT_248281.
* Ethanol <=> Acetaldehyde. Ethanol + NAD+ <=> Acetaldehyde + NADH + H+ (R00754, EC 1.1.1.1). Catalysed by S-(hydroxymethyl)glutathione dehydrogenase / alcohol dehydrogenase: LACBIDRAFT_292173; alcohol dehydrogenase, propanol-preferring: LACBIDRAFT_179500, LACBIDRAFT_324584.
* D-Glucose 1-phosphate <=> alpha-D-Glucose 6-phosphate (R00959, EC 5.4.2.2). Catalysed by phosphoglucomutase: LACBIDRAFT_305339.

## Modules complete in this genome
* Glycolysis, core module involving three-carbon compounds (M00002)
* Gluconeogenesis, oxaloacetate => fructose-6P (M00003)
* Glycolysis (Embden-Meyerhof pathway), glucose => pyruvate (M00001)
* Pyruvate oxidation, pyruvate => acetyl-CoA (M00307)
